Steroid 17-alpha-hydroxylase/17,20 lyase (CYtochrome P450 family, cyp-33d1, UniProt O45659)

Organism: Caenorhabditis elegans

Reactions catalysed
17-Hydroxyprogesterone => Androstenedione
17a-Hydroxypregnenolone => Dehydroepiandrosterone